Organism: Salinibacillus xinjiangensis. Proteins placed by automatic annotation (unreviewed entries).

Sub-pathway: sulfite from sulfate
Step 1 of 3: sulfate adenylyltransferase (EC 2.7.7.4). Genes: sat (GH754_01850, A0A6G1X243)
  sulfate + ATP + H(+) = adenosine 5'-phosphosulfate + diphosphate [RHEA:18133]
Step 2 of 3: adenylyl-sulfate kinase (EC 2.7.1.25). Genes: cysC (GH754_01840, A0A6G1X2E9)
  adenosine 5'-phosphosulfate + ATP = 3'-phosphoadenylyl sulfate + ADP + H(+) [RHEA:24152]

Pathway: hydrogen sulfide biosynthesis (sulfur metabolism) in Salinibacillus xinjiangensis.
